EMBL GEMs Borrelia anserina Es: Folate Metabolism
Organism: Borrelia anserina Es
6 reactions and 1 gene.
The model file names no subsystems; reactions are grouped by the subsystem or pathway that their identifiers have in BiGG, VMH, KEGG or MetaCyc, so a group may be only a fragment of its pathway.

- 7,8-Dihydrofolate + NADP+ ⇌ NADPH + Folate in the cytosol. Dihydrofolate reductase, no gene assigned.
- 5,10-Methylenetetrahydrofolate + NADP+ ⇌ 5,10-Methenyltetrahydrofolate + NADPH in the cytosol. Methylenetetrahydrofolate dehydrogenase (NADP) (EC 1.5.1.5), encoded by WP_025419263.1.
- H2O + 5,10-Methenyltetrahydrofolate ⇌ 10-Formyltetrahydrofolate + H+ in the cytosol. Methenyltetrahydrofolate cyclohydrolase (EC 3.5.4.9), encoded by WP_025419263.1.
- H2O + 5,10-Methenyltetrahydrofolate → 5-Formyltetrahydrofolate + H+ in the cytosol. Tetrahydrofolate aminomethyltransferase (EC 2.1.2.10), no gene assigned.
- 5-Formyltetrahydrofolate + L-Glutamate + H+ → 5,6,7,8-Tetrahydrofolate + N-Formyl-L-glutamate in the cytosol. 5-Formyltetrahydrofolate (EC 2.1.2.5), no gene assigned.
- ATP + Formate + 5,6,7,8-Tetrahydrofolate → 10-Formyltetrahydrofolate + ADP + Phosphate in the cytosol. Formate-tetrahydrofolate ligase (EC 6.3.4.3), encoded by WP_025419263.1.